L-homocysteine biosynthesis in Saccharothrix syringae

Class: Amino-acid biosynthesis. Proteins placed by automatic annotation (unreviewed entries).

Sub-pathway: L-homocysteine from S-adenosyl-L-homocysteine
Step 1 of 1: adenosylhomocysteinase (EC 3.13.2.1). Genes: ahcY (EKG83_42325, A0A5Q0HAC1)
  S-adenosyl-L-homocysteine + H2O = L-homocysteine + adenosine [RHEA:21708]
